Trehalose biosynthesis in Sphingobium jiangsuense

Class: Glycan biosynthesis. Proteins placed by automatic annotation (unreviewed entries).

Member: alpha,alpha-trehalose-phosphate synthase (UDP-forming) (EC 2.4.1.15). Genes: GGR43_000456 (A0A7W6FNP9)
  D-glucose 6-phosphate + UDP-alpha-D-glucose = alpha,alpha-trehalose 6-phosphate + UDP + H(+) [RHEA:18889]
Member: trehalose-phosphatase (EC 3.1.3.12). Genes: GGR43_000458 (A0A7W6FP83)
  alpha,alpha-trehalose 6-phosphate + H2O = alpha,alpha-trehalose + phosphate [RHEA:23420]
